Organism: Alkalimonas amylolytica. Proteins placed by automatic annotation (unreviewed entries).

Sub-pathway: glycine from L-serine
Step 1 of 1: glycine hydroxymethyltransferase (EC 2.1.2.1). Genes: glyA (SAMN04488051_108122, A0A1H4F0E7)
  (6R)-5,10-methylene-5,6,7,8-tetrahydrofolate + glycine + H2O = (6S)-5,6,7,8-tetrahydrofolate + L-serine [RHEA:15481]

Pathway: glycine biosynthesis (amino-acid biosynthesis) in Alkalimonas amylolytica.
